One subsystem of EMBL GEMs Rubrivivax gelatinosus IL144, a genome-scale metabolic model of Rubrivivax gelatinosus IL144: 25 reactions and 32 genes.
The model file names no subsystems; reactions are grouped by the subsystem or pathway that their identifiers have in BiGG, VMH, KEGG or MetaCyc, so a group may be only a fragment of its pathway.

1. Alcohol dehydrogenase (ethanol, NADP), EC 1.1.1.1, 1.1.1.184, 1.1.1.2
   Ethanol + NADP+ <=> Acetaldehyde + H+ + NADPH  (cytosol)
   Genes: WP_014428507.1 or WP_014430147.1

2. Enolase, EC 4.2.1.11
   D-Glycerate 2-phosphate <=> H2O + Phosphoenolpyruvate  (cytosol)
   Genes: WP_014427709.1

3. Pyruvate kinase, EC 2.7.1.40
   ADP + H+ + Phosphoenolpyruvate => ATP + Pyruvate  (cytosol)
   Genes: WP_014426685.1 or WP_014428464.1 or WP_014430295.1

4. L-lactate dehydrogenase, EC 1.1.1.27
   L-Lactate + NAD+ <=> H+ + NADH + Pyruvate  (cytosol)
   Genes: WP_014427342.1 or WP_014428817.1

5. Pyruvate dehydrogenase, EC 2.3.1.12
   CoA + NAD+ + Pyruvate => Acetyl-CoA + CO2 + NADH  (cytosol)
   Genes: (WP_014428568.1 and WP_014428569.1 and WP_014428570.1) or (WP_014428568.1 and WP_014428569.1 and WP_014428973.1)

6. Pyruvate-ferredoxin oxidoreductase, EC 1.2.7.1, 1.2.7.11
   CoA + Pyruvate + 2 Oxidized ferredoxin => Acetyl-CoA + CO2 + H+ + 2 Reduced ferredoxin  (cytosol)
   Genes: WP_014428301.1

7. Phosphoenolpyruvate synthase, EC 2.7.9.2
   ATP + H2O + Pyruvate => AMP + 2 H+ + Phosphoenolpyruvate + Phosphate  (cytosol)
   Genes: WP_014428923.1

8. Glucose 6 phosphate isomerase, EC 5.3.1.9
   Beta D glucose 6 phosphate <=> D-Fructose 6-phosphate  (cytosol)
   Genes: WP_014427055.1

9. Phosphofructokinase, EC 2.7.1.11
   ATP + D-Fructose 6-phosphate => ADP + D-Fructose 1,6-bisphosphate + H+  (cytosol)
   Genes: WP_014427631.1

10. Fructose-bisphosphate aldolase, EC 4.1.2.13
   D-Fructose 1,6-bisphosphate <=> Dihydroxyacetone phosphate + Glyceraldehyde 3-phosphate  (cytosol)
   Genes: WP_014426686.1

11. Triose-phosphate isomerase, EC 5.3.1.1
   Dihydroxyacetone phosphate <=> Glyceraldehyde 3-phosphate  (cytosol)
   Genes: WP_014427764.1

12. Glyceraldehyde-3-phosphate dehydrogenase, EC 1.2.1.59
   Glyceraldehyde 3-phosphate + NAD+ + Phosphate <=> 3-Phospho-D-glyceroyl phosphate + H+ + NADH  (cytosol)
   Genes: WP_014430660.1

13. Phosphoglycerate kinase, EC 2.7.2.3
   3-Phospho-D-glycerate + ATP <=> 3-Phospho-D-glyceroyl phosphate + ADP  (cytosol)
   Genes: WP_014426683.1

14. Fructose-bisphosphatase, EC 3.1.3.11
   D-Fructose 1,6-bisphosphate + H2O => D-Fructose 6-phosphate + Phosphate  (cytosol)
   Genes: WP_014428050.1

15. Glucose-6-phosphate isomerase, EC 5.3.1.9
   D-Glucose 6-phosphate <=> D-Fructose 6-phosphate  (cytosol)
   Genes: WP_014427055.1

16. Glycine-cleavage complex, EC 1.8.1.4
   NAD+ + Dihydrolipolprotein => H+ + NADH + Lipoylprotein  (cytosol)

17. Hexokinase (D-glucose:ATP), EC 2.7.1.2
   ATP + D-Glucose => ADP + D-Glucose 6-phosphate + H+  (cytosol)
   Genes: WP_014426489.1

18. PEPCK re, EC 4.1.1.32
   GTP + Oxaloacetate => CO2 + GDP + Phosphoenolpyruvate  (cytosol)
   Genes: WP_014426344.1

19. Phosphoglycerate mutase, EC 5.4.2.12
   D-Glycerate 2-phosphate <=> 3-Phospho-D-glycerate  (cytosol)
   Genes: WP_014429145.1 or WP_014430380.1

20. 1,4-alpha-glucan branching enzyme (glycogen -> bglycogen), EC 2.4.1.18
   Glycogen => Branching glycogen  (cytosol)
   Genes: WP_014429109.1

21. Glycogen phosphorylase, EC 2.4.1.1
   Branching glycogen + Phosphate => D-Glucose 1-phosphate  (cytosol)
   Genes: WP_014429108.1

22. Glucose-1-phosphate adenylyltransferase, EC 2.7.7.27
   ATP + D-Glucose 1-phosphate + H+ => ADPglucose + Diphosphate  (cytosol)
   Genes: WP_014429107.1 or WP_043784226.1

23. Glycogen synthase (ADPGlc), EC 2.4.1.21
   ADPglucose => ADP + Glycogen + H+  (cytosol)
   Genes: WP_014429036.1 or WP_014429106.1

24. Glycogen phosphorylase
   Glycogen + Phosphate => D-Glucose 1-phosphate  (cytosol)
   Genes: WP_014429108.1

25. Glycogen debranching enzyme (bglycogen -> glycogen), EC 2.4.1.18
   Branching glycogen => Glycogen  (cytosol)
   Genes: WP_014429110.1

Genes: WP_014428507.1, WP_014430147.1, WP_014427709.1, WP_014426686.1, WP_014428050.1, WP_014427055.1, WP_014430660.1, WP_014429109.1, WP_014429108.1, WP_014429036.1, WP_014429106.1, WP_014429110.1, WP_014429107.1, WP_043784226.1, WP_014426489.1, WP_014427342.1, WP_014428817.1, WP_014428568.1, WP_014428569.1, WP_014428570.1, WP_014428973.1, WP_014426344.1, WP_014427631.1, WP_014426683.1, WP_014429145.1, WP_014430380.1, WP_014428301.1, WP_014428923.1, WP_014426685.1, WP_014428464.1, WP_014430295.1, WP_014427764.1

Subsystem: Glycolysis / Gluconeogenesis